Organism: Setaria italica
Source: MapMan bin assignment (PLAZA 5.0)

Genes assigned to this bin (2):
- Seita.1G177700
- Seita.7G086400

MapMan bin: Protein homeostasis > proteolysis > serine-type peptidase activities > chloroplast Clp-type protease complex > chaperone component ClpD
Identifier: 19.4.2.9.5
Parent bin: Protein homeostasis > proteolysis > serine-type peptidase activities > chloroplast Clp-type protease complex
